A KEGG organism pathway
Organism: Fragaria vesca (woodland strawberry) (Eukaryotes > Plants > Eudicots > Rose family)
Projected from a reference pathway through KEGG orthologs, so not all of it need apply to this organism.

Reactions:
* Isoquercitrin => Quercetin 3-O-beta-D-glucosyl-(1->2)-beta-D-glucoside. Isoquercitrin + UDP-glucose <=> Quercetin 3-O-beta-D-glucosyl-(1->2)-beta-D-glucoside + UDP (R06812, EC 2.4.1.239). Catalysed by flavonol-3-O-glucoside/galactoside glucosyltransferase: 101310006, 105351516, 101296904, 101292713, 101299887.
* Myricetin => Laricitrin. Myricetin + S-Adenosyl-L-methionine <=> Laricitrin + S-Adenosyl-L-homocysteine (R06815, EC 2.1.1.267). Catalysed by flavonoid O-methyltransferase: 101297250, 101307171, 101302900.
* Laricitrin => Syringetin. Laricitrin + S-Adenosyl-L-methionine <=> Syringetin + S-Adenosyl-L-homocysteine (R06816, EC 2.1.1.267). Catalysed by flavonoid O-methyltransferase: 101297250, 101307171, 101302900.
* Kaempferol 3-O-glucoside => Kaempferol 3-O-beta-D-glucosyl-(1->2)-beta-D-glucoside. Kaempferol 3-O-glucoside + UDP-glucose <=> Kaempferol 3-O-beta-D-glucosyl-(1->2)-beta-D-glucoside + UDP (R06804, EC 2.4.1.239). Catalysed by flavonol-3-O-glucoside/galactoside glucosyltransferase: 101310006, 105351516, 101296904, 101292713, 101299887.
* Kaempferol-3-O-galactoside => Kaempferol 3-O-beta-D-glucosylgalactoside. Kaempferol-3-O-galactoside + UDP-glucose <=> Kaempferol 3-O-beta-D-glucosylgalactoside + UDP (R08128, EC 2.4.1.-). Catalysed by flavonol-3-O-glucoside/galactoside glucosyltransferase: 101310006, 105351516, 101296904, 101292713, 101299887.

This pathway is Flavone and flavonol biosynthesis - Fragaria vesca (woodland strawberry).
KEGG pathway fve00944
Class: Metabolism > Biosynthesis of other secondary metabolites
